Polypeptide chain elongation in Syntrophomonas zehnderi OL-4

Class: Protein biosynthesis. Proteins placed by automatic annotation (unreviewed entries).

Other members. Genes: efp (1308, A0A0E4GAG1)
